UDP-alpha-D-xylose biosynthesis in Dyadobacter sediminis

Class: Nucleotide-sugar biosynthesis. Proteins placed by automatic annotation (unreviewed entries).

Other members. Genes: FEM55_08690 (A0A5R9KE25)
